Acetyl-CoA biosynthesis in Tepidibacter formicigenes DSM 15518

Class: Metabolic intermediate biosynthesis. Proteins placed by automatic annotation (unreviewed entries).

Sub-pathway: acetyl-CoA from acetate
Step 1 of 2: acetate kinase (EC 2.7.2.1). Genes: ackA (SAMN02744037_00557, A0A1M6L4J1)
  acetate + ATP = acetyl phosphate + ADP [RHEA:11352]
